Organism: Galdieria sulphuraria
Source: MapMan bin assignment (Mercator4 X4, Ensembl Plants 39)

Genes assigned to this bin (2):
- Gasu_30650 (serine/threonine protein kinase)
- Gasu_35670 (serine/threonine protein kinase)

MapMan bin: Multi-process regulation > SnRK1 metabolic regulator system > SnRK1 kinase complex > alpha catalytic subunit
Identifier: 27.3.1.1
Parent bin: Multi-process regulation > SnRK1 metabolic regulator system > SnRK1 kinase complex
